A KEGG organism pathway
Organism: Limosilactobacillus gastricus (Prokaryotes > Bacteria > Bacilli > Limosilactobacillus)
Derived from the reference map by orthology, which does not show that the pathway is active here.

[Reactions]
3-Dehydroquinate <=> 3-Dehydroshikimate. 3-Dehydroquinate <=> 3-Dehydroshikimate + H2O (R03084, EC 4.2.1.10). Catalysed by 3-dehydroquinate dehydratase I: LG045_03710.
Shikimate 3-phosphate <=> 5-O-(1-Carboxyvinyl)-3-phosphoshikimate. Phosphoenolpyruvate + Shikimate 3-phosphate <=> Orthophosphate + 5-O-(1-Carboxyvinyl)-3-phosphoshikimate (R03460, EC 2.5.1.19). Catalysed by 3-phosphoshikimate 1-carboxyvinyltransferase: aroA (LG045_04095).
5-O-(1-Carboxyvinyl)-3-phosphoshikimate => Chorismate. 5-O-(1-Carboxyvinyl)-3-phosphoshikimate <=> Chorismate + Orthophosphate (R01714, EC 4.2.3.5). Catalysed by chorismate synthase: aroC (LG045_04085).
Indoleglycerol phosphate <=> L-Tryptophan. L-Serine + Indoleglycerol phosphate <=> L-Tryptophan + D-Glyceraldehyde 3-phosphate + H2O (R02722, EC 4.2.1.20). Catalysed by tryptophan synthase beta chain: trpB (LG045_02545).
Phenylpyruvate <=> L-Phenylalanine. L-Phenylalanine + 2-Oxoglutarate <=> Phenylpyruvate + L-Glutamate (R00694, EC 2.6.1.9). Catalysed by histidinol-phosphate aminotransferase: hisC (LG045_03360).
Prephenate <=> 3-(4-Hydroxyphenyl)pyruvate. Prephenate + NAD+ <=> 3-(4-Hydroxyphenyl)pyruvate + CO2 + NADH + H+ (R01728, EC 1.3.1.12). Catalysed by prephenate dehydrogenase: LG045_04100.
3-(4-Hydroxyphenyl)pyruvate <=> L-Tyrosine. L-Tyrosine + 2-Oxoglutarate <=> 3-(4-Hydroxyphenyl)pyruvate + L-Glutamate (R00734, EC 2.6.1.9). Catalysed by histidinol-phosphate aminotransferase: hisC.
Indoleglycerol phosphate <=> Indole. Indoleglycerol phosphate <=> Indole + D-Glyceraldehyde 3-phosphate (R02340, EC 4.2.1.20). Catalysed by tryptophan synthase beta chain: trpB.
Indole => L-Tryptophan. L-Serine + Indole <=> L-Tryptophan + H2O (R00674, EC 4.2.1.20). Catalysed by tryptophan synthase beta chain: trpB.

This pathway is Phenylalanine, tyrosine and tryptophan biosynthesis - Limosilactobacillus gastricus.
KEGG pathway lgas00400
Class: Metabolism > Amino acid metabolism
